# Carbon fixation in photosynthetic organisms - Clostridium tyrobutyricum
KEGG pathway ctyk00710
Organism: Clostridium tyrobutyricum (Prokaryotes > Bacteria > Clostridia > Clostridium)
Projected from a reference pathway through KEGG orthologs, so not all of it need apply to this organism.
Class: Metabolism > Energy metabolism

Reductive pentose phosphate cycle (Calvin cycle) (module M00165, partly present)
1) CO2 + D-Ribulose 1,5-bisphosphate => 3-Phospho-D-glycerate. Reaction R00024. No gene is listed for this step.
2) 3-Phospho-D-glycerate => 3-Phospho-D-glyceroyl phosphate. ATP + 3-Phospho-D-glycerate <=> ADP + 3-Phospho-D-glyceroyl phosphate (R01512, EC 2.7.2.3). Catalysed by phosphoglycerate kinase: pgk (CTK_C02260).
3) 3-Phospho-D-glyceroyl phosphate => D-Glyceraldehyde 3-phosphate. D-Glyceraldehyde 3-phosphate + Orthophosphate + NAD+ <=> 3-Phospho-D-glyceroyl phosphate + NADH + H+ (R01061, EC 1.2.1.12). Catalysed by glyceraldehyde 3-phosphate dehydrogenase (phosphorylating): gapA (CTK_C02250).
4) D-Glyceraldehyde 3-phosphate <=> Glycerone phosphate (R01015, EC 5.3.1.1). Catalysed by triosephosphate isomerase (TIM): tpiA (CTK_C02270), CTK_C23710.
5) D-Glyceraldehyde 3-phosphate + Glycerone phosphate => D-Fructose 1,6-bisphosphate. D-Fructose 1,6-bisphosphate <=> Glycerone phosphate + D-Glyceraldehyde 3-phosphate (R01068, EC 4.1.2.13). Catalysed by fructose-bisphosphate aldolase, class II: fba (CTK_C01890), CTK_C05370.
6) D-Fructose 1,6-bisphosphate => D-Fructose 6-phosphate. D-Fructose 1,6-bisphosphate + H2O <=> D-Fructose 6-phosphate + Orthophosphate (R00762, EC 3.1.3.11). Catalysed by fructose-1,6-bisphosphatase III: fbp (CTK_C11800).
7) D-Fructose 6-phosphate + D-Glyceraldehyde 3-phosphate <=> D-Erythrose 4-phosphate + D-Xylulose 5-phosphate (R01067, EC 2.2.1.1). Catalysed by transketolase: tkt (CTK_C09210), CTK_C07540, CTK_C07550, CTK_C23750.
8) D-Erythrose 4-phosphate + Glycerone phosphate => Sedoheptulose 1,7-bisphosphate. Sedoheptulose 1,7-bisphosphate <=> Glycerone phosphate + D-Erythrose 4-phosphate (R01829, EC 4.1.2.13). Catalysed by fructose-bisphosphate aldolase, class II: fba, CTK_C05370.
9) From the product of step 7: D-Erythrose 4-phosphate + D-Fructose 6-phosphate => Sedoheptulose 7-phosphate + D-Glyceraldehyde 3-phosphate. Sedoheptulose 7-phosphate + D-Glyceraldehyde 3-phosphate <=> D-Erythrose 4-phosphate + D-Fructose 6-phosphate (R08575, EC 2.2.1.2). Catalysed by transaldolase: CTK_C23740.
10) From the product of step 8: Sedoheptulose 1,7-bisphosphate => Sedoheptulose 7-phosphate. Reaction R01845. No gene is listed for this step.
11) Sedoheptulose 7-phosphate + D-Glyceraldehyde 3-phosphate <=> D-Ribose 5-phosphate + D-Xylulose 5-phosphate (R01641, EC 2.2.1.1). Catalysed by transketolase: tkt, CTK_C07540, CTK_C07550, CTK_C23750.
12) D-Ribose 5-phosphate <=> D-Ribulose 5-phosphate (R01056, EC 5.3.1.6). Catalysed by ribose 5-phosphate isomerase A: rpiA (CTK_C07400); ribose 5-phosphate isomerase B: rpiB (CTK_C01400), CTK_C23730.
13) From the product of step 11: D-Xylulose 5-phosphate => D-Ribulose 5-phosphate. D-Ribulose 5-phosphate <=> D-Xylulose 5-phosphate (R01529, EC 5.1.3.1). Catalysed by ribulose-phosphate 3-epimerase: rpe (CTK_C18350).
14) D-Ribulose 5-phosphate => D-Ribulose 1,5-bisphosphate. Reaction R01523. No gene is listed for this step.

Further reactions
- Pyruvate => Phosphoenolpyruvate. ATP + Pyruvate + Orthophosphate <=> AMP + Phosphoenolpyruvate + Diphosphate (R00206, EC 2.7.9.1). Catalysed by pyruvate, orthophosphate dikinase: ppdK (CTK_C24060).
